Heme O biosynthesis in Xanthomonas oryzae pv. oryzae PXO99A

Class: Porphyrin-containing compound metabolism. Proteins placed by automatic annotation (unreviewed entries).

Sub-pathway: heme O from protoheme
Step 1 of 1: heme o synthase (EC 2.5.1.141). Genes: cyoE (PXO_04028, A0A0K0GH04)
  heme b + (2E,6E)-farnesyl diphosphate + H2O = Fe(II)-heme o + diphosphate [RHEA:28070]
